AGORA2 Edwardsiella tarda FL95 01: Tyrosine metabolism
Organism: Edwardsiella tarda FL95 01
9 reactions and 11 genes.

reaction | equation | compartment | EC | gene rule | PMID
3,4-dihydroxyphenylacetate 2,3-dioxygenase | (3,4-dihydroxyphenyl)acetate + O2 => 5-Carboxymethyl-2-hydroxymuconate semialdehyde + H+ | cytosol | 1.13.11.15 | Edwardsiella_tarda_FL95_01__.RAST.CDS.1481 | -
4 carboxy 2 hydroxymuconate 6 semialdehyde dehydrogenase | 5-Carboxymethyl-2-hydroxymuconate semialdehyde + H2O + NAD+ => 5-Carboxymethyl-2-hydroxymuconate + 2 H+ + NADH | cytosol | 1.1.1.312 | Edwardsiella_tarda_FL95_01__.RAST.CDS.1480 | -
5 carboxymethyl 2 hydroxymuconate delta isomerase | 5-Carboxymethyl-2-hydroxymuconate <=> 5-Carboxy-2-oxohept-3-enedioate | cytosol | 5.3.3.10 | Edwardsiella_tarda_FL95_01__.RAST.CDS.1482 | -
5 carboxy 2 oxohept 3 enedioate decarboxylation | 5-Carboxy-2-oxohept-3-enedioate + H+ => 2-Hydroxyhepta-2-4-dienedioate + CO2 | cytosol | 4.1.1.68 | Edwardsiella_tarda_FL95_01__.RAST.CDS.1479 or Edwardsiella_tarda_FL95_01__.RAST.CDS.1478 | -
2-hydroxyhepta-2,4-diene-1,7-dioate isomerase | 2-Hydroxyhepta-2-4-dienedioate <=> 2-Oxohept-3-ene-1,7-dioate | cytosol | 4.1.1.68 | Edwardsiella_tarda_FL95_01__.RAST.CDS.1478 or Edwardsiella_tarda_FL95_01__.RAST.CDS.1479 | -
2-oxo-hept-3-ene-1,7-dioate hydratase | 2-Oxohept-3-ene-1,7-dioate + H2O => 2,4-Dihydroxyhept-2-enedioate | cytosol | 4.2.1.- | Edwardsiella_tarda_FL95_01__.RAST.CDS.1485 | -
prephenate dehydrogenase | NAD+ + Prephenate => 3-(4-hydroxyphenyl)pyruvate + CO2 + NADH | cytosol | 1.3.1.12 | Edwardsiella_tarda_FL95_01__.RAST.CDS.622 | -
Tyrosine Transaminase | 2-Oxoglutarate + L-tyrosine <=> 3-(4-hydroxyphenyl)pyruvate + L-glutamate | cytosol | 2.6.1.1, 2.6.1.5, 2.6.1.57, 2.6.1.9 | (Edwardsiella_tarda_FL95_01__.RAST.CDS.1339 or Edwardsiella_tarda_FL95_01__.RAST.CDS.2183) or Edwardsiella_tarda_FL95_01__.RAST.CDS.291 or (unknown gene and Edwardsiella_tarda_FL95_01__.RAST.CDS.1139) | -
PrephenateNADP+ oxidoreductase(decarboxylating) | NADP+ + Prephenate => 3-(4-hydroxyphenyl)pyruvate + CO2 + NADPH | cytosol | 1.3.1.13 | Edwardsiella_tarda_FL95_01__.RAST.CDS.622 | -

Genes: Edwardsiella_tarda_FL95_01__.RAST.CDS.1480, Edwardsiella_tarda_FL95_01__.RAST.CDS.1479, Edwardsiella_tarda_FL95_01__.RAST.CDS.1478, Edwardsiella_tarda_FL95_01__.RAST.CDS.1482, Edwardsiella_tarda_FL95_01__.RAST.CDS.1481, Edwardsiella_tarda_FL95_01__.RAST.CDS.1485, Edwardsiella_tarda_FL95_01__.RAST.CDS.622, Edwardsiella_tarda_FL95_01__.RAST.CDS.1339, Edwardsiella_tarda_FL95_01__.RAST.CDS.2183, Edwardsiella_tarda_FL95_01__.RAST.CDS.291, Edwardsiella_tarda_FL95_01__.RAST.CDS.1139